Organism: Solanum lycopersicum
Source: MapMan bin assignment (PLAZA 5.0)

Genes assigned to this bin (129):
LOC101247304, LOC101264810, LOC101245208, LOC101266622, LOC101259775, LOC101268880, LOC101258753, LOC101253245, LOC101262599, LOC101252587, LOC101264519, LOC101261353, Solyc05g007870.3, LOC101251043, LOC101260045, LOC101262486, LOC101249128, LOC101253907, ANT1, LOC101246560, LOC101264168, MYB102, Solyc01g087130.4, LOC101263789, LOC101266212,
LOC101254107, LOC101248582, Solyc10g008700.3, Solyc05g014290.4, LOC101243923, LOC101255895, LOC101246252, LOC101266761, MYB12, LOC101265734, LOC101265029, Solyc04g050000.3, Solyc03g121740.3, LOC101266506, LOC101245233, LOC123706503, LOC101244400, LOC101250177, LOC101251314, LOC101260444, LOC101267601, Solyc02g086690.3, Solyc02g092930.1, LOC101264528, Solyc01g009650.1,
Solyc09g055650.3, MYB75, LOC101262913, LOC101268127, THM27, LOC101254917, LOC101268562, LOC101259098, LOC101262590, Solyc05g009230.3, LOC101250614, LOC101261262, LOC101261056, LOC101261736, LOC101250068, LOC101254187, THM16, LOC101250007, LOC101261580, LOC101265998, Solyc07g054980.3, LOC101265076, LOC101248605, LOC101244454, LOC101251673,
LOC100037511, LOC101252819, LOC101263944, LOC101257388, LOC101267793, Solyc06g074920.3, Solyc11g072060.3, LOC101268411, THM1, LOC101263585, LOC112941846, Solyc08g080580.4, LOC101264905, LOC101255008, Solyc06g076840.3, MYB21, LOC543703, LOC101262488, LOC101257461, AIM1, LOC101262719, LOC101260654, LOC101251784, LOC101245617, LOC101264349,
LOC101268231, LOC101247484, MYB80, LOC101255770, Solyc06g009410.3, LOC101250698, LOC100037512, LOC101250648, LOC101263026, Solyc07g054960.2, LOC101246748, LOC101244577, Solyc06g033870.1, Solyc12g096200.2, MYB, LOC101264462, LOC101248880, LOC101248351, Solyc12g099140.2, Solyc03g093930.4, LOC101255997, Solyc09g008390.3, THM6, LOC543604, LOC104649494,
LOC101243701, LOC101252939, LOC101252700, LOC101245994

MapMan bin: RNA biosynthesis > transcriptional regulation > MYB  transcription factor superfamily > transcription factor (MYB)
Identifier: 15.5.2.1
Parent bin: RNA biosynthesis > transcriptional regulation > MYB  transcription factor superfamily
